Betaine biosynthesis via choline pathway in Solanum tuberosum

Class: Amine and polyamine biosynthesis. Proteins placed by automatic annotation (unreviewed entries).

Sub-pathway: betaine aldehyde from choline (monooxygenase route)
Step 1 of 1: choline monooxygenase (EC 1.14.15.7). Genes: LOC102597733 (M1BRF2), T1W335
  choline + 2 reduced [2Fe-2S]-[ferredoxin] + O2 + 2 H(+) = betaine aldehyde hydrate + 2 oxidized [2Fe-2S]-[ferredoxin] + H2O [RHEA:17769]
